# Chromatin organisation > histone chaperone activities > histone chaperone (NAP)

Organism: Magnolia biondii
Source: MapMan bin assignment (PLAZA 5.0)

Genes assigned to this bin (9):
MBI01_g01268_MAGBIO, MBI03_g21083_MAGBIO, MBI04_g34124_MAGBIO, MBI14_g19226_MAGBIO, MBI15_g03502_MAGBIO, MBI15_g10563_MAGBIO, MBI16_g13751_MAGBIO, MBI16_g17958_MAGBIO, MBI16_g17959_MAGBIO

Identifier: 12.2.6
Parent bin: Chromatin organisation > histone chaperone activities
